Lysine biosynthesis - Oleispira antarctica
KEGG pathway oai00300
Organism: Oleispira antarctica (Prokaryotes > Bacteria > other Gammaproteobacteria > Oleispira)
The steps and any description are KEGG's general ones. This genome's genes are matched to them by orthology.
Class: Metabolism > Amino acid metabolism

Lysine biosynthesis, succinyl-DAP pathway, aspartate => lysine (module M00016, complete in this genome):
1. L-Aspartate => 4-Phospho-L-aspartate. ATP + L-Aspartate <=> ADP + 4-Phospho-L-aspartate (R00480, EC 2.7.2.4). Catalysed by aspartate kinase: OLEAN_C31090, lysC (OLEAN_C28170).
2. 4-Phospho-L-aspartate => L-Aspartate 4-semialdehyde. L-Aspartate 4-semialdehyde + Orthophosphate + NADP+ <=> 4-Phospho-L-aspartate + NADPH + H+ (R02291, EC 1.2.1.11). Catalysed by aspartate-semialdehyde dehydrogenase: OLEAN_C18420.
3. L-Aspartate 4-semialdehyde => (2S,4S)-4-Hydroxy-2,3,4,5-tetrahydrodipicolinate. L-Aspartate 4-semialdehyde + Pyruvate <=> (2S,4S)-4-Hydroxy-2,3,4,5-tetrahydrodipicolinate + H2O (R10147, EC 4.3.3.7). Catalysed by 4-hydroxy-tetrahydrodipicolinate synthase: dapA (OLEAN_C25260).
4. (2S,4S)-4-Hydroxy-2,3,4,5-tetrahydrodipicolinate => 2,3,4,5-Tetrahydrodipicolinate. 2,3,4,5-Tetrahydrodipicolinate + NAD+ + H2O <=> (2S,4S)-4-Hydroxy-2,3,4,5-tetrahydrodipicolinate + NADH + H+ (R04198, EC 1.17.1.8). Catalysed by 4-hydroxy-tetrahydrodipicolinate reductase: dapB (OLEAN_C06870). Alternatively: 2,3,4,5-Tetrahydrodipicolinate + NADP+ + H2O <=> (2S,4S)-4-Hydroxy-2,3,4,5-tetrahydrodipicolinate + NADPH + H+ (R04199, EC 1.17.1.8). Catalysed by 4-hydroxy-tetrahydrodipicolinate reductase: dapB.
5. 2,3,4,5-Tetrahydrodipicolinate => N-Succinyl-2-L-amino-6-oxoheptanedioate. Succinyl-CoA + 2,3,4,5-Tetrahydrodipicolinate + H2O <=> CoA + N-Succinyl-2-L-amino-6-oxoheptanedioate (R04365, EC 2.3.1.117). Catalysed by 2,3,4,5-tetrahydropyridine-2,6-dicarboxylate N-succinyltransferase: dapD (OLEAN_C29410).
6. N-Succinyl-2-L-amino-6-oxoheptanedioate <=> N-Succinyl-LL-2,6-diaminoheptanedioate. N-Succinyl-LL-2,6-diaminoheptanedioate + 2-Oxoglutarate <=> N-Succinyl-2-L-amino-6-oxoheptanedioate + L-Glutamate (R04475, EC 2.6.1.17). Catalysed by acetylornithine/N-succinyldiaminopimelate aminotransferase: OLEAN_C07410, argD (OLEAN_C12700); N-succinyldiaminopimelate aminotransferase: OLEAN_C09640.
7. N-Succinyl-LL-2,6-diaminoheptanedioate => LL-2,6-Diaminoheptanedioate. N-Succinyl-LL-2,6-diaminoheptanedioate + H2O <=> Succinate + LL-2,6-Diaminoheptanedioate (R02734, EC 3.5.1.18). Catalysed by succinyl-diaminopimelate desuccinylase: argE (OLEAN_C30870).
8. LL-2,6-Diaminoheptanedioate <=> meso-2,6-Diaminoheptanedioate (R02735, EC 5.1.1.7). Catalysed by diaminopimelate epimerase: dapF (OLEAN_C37080).
9. meso-2,6-Diaminoheptanedioate => L-Lysine. meso-2,6-Diaminoheptanedioate <=> L-Lysine + CO2 (R00451, EC 4.1.1.20). Catalysed by diaminopimelate decarboxylase: OLEAN_C37070.

Further reactions:
* meso-2,6-Diaminoheptanedioate => UDP-N-acetylmuramoyl-L-alanyl-gamma-D-glutamyl-meso-2,6-diaminopimelate. ATP + UDP-N-acetylmuramoyl-L-alanyl-D-glutamate + meso-2,6-Diaminoheptanedioate <=> ADP + Orthophosphate + UDP-N-acetylmuramoyl-L-alanyl-gamma-D-glutamyl-meso-2,6-diaminopimelate (R02788, EC 6.3.2.13). Catalysed by UDP-N-acetylmuramoyl-L-alanyl-D-glutamate--2,6-diaminopimelate ligase: murE (OLEAN_C30120).
* UDP-N-acetylmuramoyl-L-alanyl-gamma-D-glutamyl-meso-2,6-diaminopimelate => UDP-N-acetylmuramoyl-L-alanyl-D-glutamyl-6-carboxy-L-lysyl-D-alanyl-D-alanine. ATP + UDP-N-acetylmuramoyl-L-alanyl-gamma-D-glutamyl-meso-2,6-diaminopimelate + D-Alanyl-D-alanine <=> ADP + Orthophosphate + UDP-N-acetylmuramoyl-L-alanyl-D-glutamyl-6-carboxy-L-lysyl-D-alanyl-D-alanine (R04617, EC 6.3.2.10). Catalysed by UDP-N-acetylmuramoyl-tripeptide--D-alanyl-D-alanine ligase: murF (OLEAN_C30110).
* L-Homoserine <=> L-Aspartate 4-semialdehyde. L-Homoserine + NAD+ <=> L-Aspartate 4-semialdehyde + NADH + H+ (R01773, EC 1.1.1.3). Catalysed by homoserine dehydrogenase: OLEAN_C25680.
* L-Homoserine <=> L-Aspartate 4-semialdehyde. L-Homoserine + NADP+ <=> L-Aspartate 4-semialdehyde + NADPH + H+ (R01775, EC 1.1.1.3). Catalysed by homoserine dehydrogenase: OLEAN_C25680.

Modules complete in this genome:
* Lysine biosynthesis, succinyl-DAP pathway, aspartate => lysine (M00016)
